Protein modification > phosphorylation > TKL protein kinase superfamily > protein kinase (Crinkly-like)
Eragrostis curvula, MapMan bin assignment (PLAZA 5.0)

Identifier: 18.4.1.26
Parent bin: Protein modification > phosphorylation > TKL protein kinase superfamily

Genes assigned to this bin (2):
- EJB05_34164
- EJB05_15960
